GDP-alpha-D-mannose biosynthesis in Leucobacter aridicollis

Class: Nucleotide-sugar biosynthesis. Proteins placed by automatic annotation (unreviewed entries).

Other members. Genes: BJ960_000423 (A0A852R9P6)
